Fatty acid biosynthesis in Caldanaerobius fijiensis DSM 17918

Class: Lipid metabolism. Proteins placed by automatic annotation (unreviewed entries).

Member: beta-ketoacyl-[acyl-carrier-protein] synthase III (EC 2.3.1.180); branched-chain beta-ketoacyl-[acyl-carrier-protein] synthase (EC 2.3.1.300). Genes: fabH (SAMN02746089_02480, A0A1M5E5S7)
  malonyl-[ACP] + acetyl-CoA + H(+) = 3-oxobutanoyl-[ACP] + CO2 + CoA [RHEA:12080]
  2-methylpropanoyl-CoA + malonyl-[ACP] + H(+) = 4-methyl-3-oxopentanoyl-[ACP] + CO2 + CoA [RHEA:42268]
  3-methylbutanoyl-CoA + malonyl-[ACP] + H(+) = 5-methyl-3-oxohexanoyl-[ACP] + CO2 + CoA [RHEA:42272]
  (2S)-2-methylbutanoyl-CoA + malonyl-[ACP] + H(+) = (4S)-4-methyl-3-oxohexanoyl-[ACP] + CO2 + CoA [RHEA:42276]
Member: 3-oxoacyl-[acyl-carrier-protein] reductase (EC 1.1.1.100). Genes: SAMN02746089_02483 (A0A1M5E641)
  a (3R)-hydroxyacyl-[ACP] + NADP(+) = a 3-oxoacyl-[ACP] + NADPH + H(+) [RHEA:17397]
Member: beta-ketoacyl-[acyl-carrier-protein] synthase I (EC 2.3.1.41); beta-ketoacyl-[acyl-carrier-protein] synthase II (EC 2.3.1.179). Genes: SAMN02746089_02485 (A0A1M5E626)
  a fatty acyl-[ACP] + malonyl-[ACP] + H(+) = a 3-oxoacyl-[ACP] + holo-[ACP] + CO2 [RHEA:22836]
  (9Z)-hexadecenoyl-[ACP] + malonyl-[ACP] + H(+) = 3-oxo-(11Z)-octadecenoyl-[ACP] + holo-[ACP] + CO2 [RHEA:55040]
Other members. Genes: acpP (SAMN02746089_02484, A0A1M5E653)
